Glutamatergic synapse - Tachyglossus aculeatus (Australian echidna)
KEGG pathway tacu04724
Organism: Tachyglossus aculeatus (Australian echidna) (Eukaryotes > Animals > Mammals > Monotremata)
Genes are placed on KEGG's reference pathway by orthology. The organism may not use every step.
Only part of this genome's gene assignments is listed here.
Class: Organismal Systems > Nervous system

Glutamate is the major excitatory neurotransmitter in the mammalian central nervous system(CNS). Glutamate is packaged into synaptic vesicles in the presynaptic terminal. Once released into the synaptic cleft, glutamate acts on postsynaptic ionotropic glutamate receptors (iGluRs) to mediate fast excitatory synaptic transmission. Glutamate can also act on metabotropic glutamate receptors (mGluRs) and exert a variety of modulatory effects through their coupling to G proteins and the subsequent recruitment of second messenger systems. Presynaptically localized Group II and Group III mGluRs are thought to represent the classical inhibitory autoreceptor mechanism that suppresses excess glutamate release. After its action on these receptors, glutamate can be removed from the synaptic cleft by EAATs located either on the presynaptic terminal, neighboring glial cells, or the postsynaptic neuron. In glia, glutamate is converted to glutamine, which is then transported back to the presynaptic terminal and converted back to glutamate.

## Interactions and regulation (reference wiring, genes placed by orthology)
  GRM7 activates GNAI1 group (GNAI1, GNAI3, GNAI2, GNAO1, GNB1, GNB2, GNB5, GNG3, GNG4, GNG5, GNG7, GNG8, GNG10, GNG12, GNG14, GNG13, GNGT1, GNGT2, 119919731 [GNG11]).
  GNAI1 group activates KCNJ3.
  GNAI1 group inhibits ADCY1 group (ADCY1, ADCY2, ADCY3, ADCY4, ADCY5, ADCY6, ADCY7, ADCY8, ADCY9) and CACNA1A.
  ADCY1 group activates 3',5'-Cyclic AMP.
  3',5'-Cyclic AMP activates PRKACB/PRKACA.
  KCNJ3 inhibits CACNA1A.
  LZTS3 binds SHANK1/SHANK3/SHANK2.
  SHANK1/SHANK3/SHANK2 binds HOMER1/HOMER2/HOMER3.
  HOMER1/HOMER2/HOMER3 binds HOMER1/HOMER2/HOMER3.
  HOMER1/HOMER2/HOMER3 binds GRM1/GRM5.
  GRM1/GRM5 activates GRIN1 group (GRIN1, GRIN2A, GRIN2B, GRIN2C, GRIN2D, GRIN3A, GRIN3B), TRPC1 and GNAQ.
  GRM1/GRM5 binds HOMER1/HOMER2/HOMER3.
  GRM1/GRM5 binds NCDN.
  GRIN1 group binds DLG4.
  DLG4 binds DLGAP1.
  DLGAP1 binds SHANK1/SHANK3/SHANK2.
  GNAQ activates PLCB2 group (PLCB2, PLCB1, PLCB4, PLCB3).
  PLCB2 group activates D-myo-Inositol 1,4,5-trisphosphate and Diacylglycerol.
  Diacylglycerol activates PRKCA/PRKCB/PRKCG.
  PRKCA/PRKCB/PRKCG activates PLA2G4F group (PLA2G4F, PLA2G4D, PLA2G4E, PLA2G4A, PLA2G4C, 119920908 [PLA2G4]), PLD1/PLD2 and MAPK3.
  D-myo-Inositol 1,4,5-trisphosphate activates ITPR1/ITPR2/ITPR3.
  HOMER1/HOMER2/HOMER3 binds ITPR1/ITPR2/ITPR3.
  PPP3CB group (PPP3CB, PPP3CC, PPP3CA, PPP3R1) activates GRM1/GRM5.
  L-Glutamate activates GRM5, GRM3, GRM4/GRM8, GRM2/GRM3, GRIK1 group (GRIK1, GRIK2, GRIK3, GRIK4, GRIK5), GRIA1 group (GRIA1, GRIA2, GRIA3, GRIA4), GRIN1 group, GRM1/GRM5, GRM4/119929546 [GRM6] and GRM7/GRM8.
  GRM2/GRM3 activates GNAI1 group and GRK3/GRK2.
  GRM4/GRM8 activates GNAI1 group.
  GRM2/GRM3 activates GNAI3 group (GNAI1, GNAI3, GNAI2, GNAO1).
  GNAI3 group inhibits ADCY1 group.
  ADCY1 group activates L-Glutamine.
  L-Glutamine activates PRKACB/PRKACA.
  GRM7/GRM8 activates GNAI3 group.
  GRM4/119929546 [GRM6] activates GNAI3 group.
  Calcium cation activates PRKCA/PRKCB/PRKCG.

## Genes
  GRK3 (119942378): beta-adrenergic-receptor kinase [K00910; EC 2.7.11.15]
  GRK2 (119943801): beta-adrenergic-receptor kinase [K00910; EC 2.7.11.15]
  PLD1 (119930507): phospholipase D1/2 [K01115; EC 3.1.4.4]
  PLD2 (119947042): phospholipase D1/2 [K01115; EC 3.1.4.4]
  GLS (119930766): glutaminase [K01425; EC 3.5.1.2]
  GLS2 (119933370): glutaminase [K01425; EC 3.5.1.2]
  GLUL (119938604): glutamine synthetase [K01915; EC 6.3.1.2]
  119946620: glutamine synthetase [K01915; EC 6.3.1.2]
  PRKCA (119937530): classical protein kinase C alpha type [K02677; EC 2.7.11.13]
  CACNA1A (119949595): voltage-dependent calcium channel P/Q type alpha-1A [K04344]
  PRKACB (119927388): protein kinase A [K04345; EC 2.7.11.11]
  PRKACA (119950232): protein kinase A [K04345; EC 2.7.11.11]
  GNG12 (119933708): guanine nucleotide-binding protein G(I)/G(S)/G(O) subunit gamma-12 [K04347]
  GNG14 (119949559): guanine nucleotide-binding protein G(I)/G(S)/G(O) subunit gamma-12 [K04347]
  PPP3CB (119925901): serine/threonine-protein phosphatase 2B catalytic subunit [K04348; EC 3.1.3.16]
  PPP3CC (119928491): serine/threonine-protein phosphatase 2B catalytic subunit [K04348; EC 3.1.3.16]
  PPP3CA (119947579): serine/threonine-protein phosphatase 2B catalytic subunit [K04348; EC 3.1.3.16]
  MAPK3 (119942057): mitogen-activated protein kinase 1/3 [K04371; EC 2.7.11.24]
  GNAO1 (119934006): guanine nucleotide-binding protein G(o) subunit alpha [K04534]
  GNB1 (119928231): guanine nucleotide-binding protein G(I)/G(S)/G(T) subunit beta-1 [K04536]
  GNB2 (119946854): guanine nucleotide-binding protein G(I)/G(S)/G(T) subunit beta-2 [K04537]
  GNB5 (119931694): guanine nucleotide-binding protein subunit beta-5 [K04539]
  GNG3 (119943617): guanine nucleotide-binding protein G(I)/G(S)/G(O) subunit gamma-3 [K04540]
  GNG4 (119940923): guanine nucleotide-binding protein G(I)/G(S)/G(O) subunit gamma-4 [K04541]
  GNG5 (119926949): guanine nucleotide-binding protein G(I)/G(S)/G(O) subunit gamma-5 [K04542]
  GNG7 (119950548): guanine nucleotide-binding protein G(I)/G(S)/G(O) subunit gamma-7 [K04543]
  GNG8 (119945718): guanine nucleotide-binding protein G(I)/G(S)/G(O) subunit gamma-8 [K04544]
  GNG10 (119948820): guanine nucleotide-binding protein G(I)/G(S)/G(O) subunit gamma-10 [K04545]
  119919731: guanine nucleotide-binding protein G(I)/G(S)/G(O) subunit gamma-11 [K04546]
  GNG13 (119942002): guanine nucleotide-binding protein G(I)/G(S)/G(O) subunit gamma-13 [K04547]
  GNGT1 (119922408): guanine nucleotide-binding protein G(T) subunit gamma-T1 [K04548]
  GNGT2 (119935083): guanine nucleotide-binding protein G(I)/G(S)/G(O) subunit gamma-T2 [K04549]
  GRM1 (119941817): metabotropic glutamate receptor 1 [K04603]
  GRM5 (119941534): metabotropic glutamate receptor 5 [K04604]
  GRM2 (119949406): metabotropic glutamate receptor 2 [K04605]
  GRM3 (119921064): metabotropic glutamate receptor 3 [K04606]
  GRM4 (119930571): metabotropic glutamate receptor 4 [K04607]
  119929546: metabotropic glutamate receptor 6 [K04608]
  GRM7 (119919831): metabotropic glutamate receptor 7 [K04609]
  GRM8 (119933071): metabotropic glutamate receptor 8 [K04610]
  GNAI1 (119920815): guanine nucleotide-binding protein G(i) subunit alpha [K04630]
  GNAI3 (119930569): guanine nucleotide-binding protein G(i) subunit alpha [K04630]
  GNAI2 (119950279): guanine nucleotide-binding protein G(i) subunit alpha [K04630]
  GNAQ (119947837): guanine nucleotide-binding protein G(q) subunit alpha [K04634]
  CACNA1C (119946470): voltage-dependent calcium channel L type alpha-1C [K04850]
  CACNA1D (119919957): voltage-dependent calcium channel L type alpha-1D [K04851]
  ITPR1 (119950461): inositol 1,4,5-triphosphate receptor type 1 [K04958]
  ITPR2 (119940443): inositol 1,4,5-triphosphate receptor type 2 [K04959]
  ITPR3 (119930914): inositol 1,4,5-triphosphate receptor type 3 [K04960]
  TRPC1 (119933586): transient receptor potential cation channel subfamily C member 1 [K04964]
  KCNJ3 (119932254): potassium inwardly-rectifying channel subfamily J member 3 [K04997]
  GRIA1 (119950173): glutamate receptor 1 [K05197]
  GRIA2 (119935540): glutamate receptor 2 [K05198]
  GRIA3 (119929530): glutamate receptor 3 [K05199]
  GRIA4 (119941644): glutamate receptor 4 [K05200]
  GRIK1 (119945170): glutamate receptor, ionotropic kainate 1 [K05201]
  GRIK2 (119940687): glutamate receptor, ionotropic kainate 2 [K05202]
  GRIK3 (119938096): glutamate receptor, ionotropic kainate 3 [K05203]
  GRIK4 (119934183): glutamate receptor, ionotropic kainate 4 [K05204]
  GRIK5 (119945853): glutamate receptor, ionotropic kainate 5 [K05205]
  GRIN1 (119946491): glutamate receptor ionotropic, NMDA 1 [K05208]
  GRIN2A (119942596): glutamate receptor ionotropic, NMDA 2A [K05209]
  GRIN2B (119946628): glutamate receptor ionotropic, NMDA 2B [K05210]
  GRIN2C (119921950): glutamate receptor ionotropic, NMDA 2C [K05211]
  GRIN2D (119933350): glutamate receptor ionotropic, NMDA 2D [K05212]
  GRIN3A (119948101): glutamate receptor ionotropic, NMDA 3A [K05213]
  GRIN3B (119919585): glutamate receptor ionotropic, NMDA 3B [K05214]
  SLC1A1 (119948033): excitatory amino acid transporter 3 [K05612]
  SLC1A2 (119943648): solute carrier family 1 (glial high affinity glutamate transporter), member 2 [K05613]
  SLC1A3 (119925562): solute carrier family 1 (glial high affinity glutamate transporter), member 3 [K05614]
  119950208: solute carrier family 1 (high affinity glutamate/aspartate transporter), member 6 [K05617]
  SLC1A7 (119945112): solute carrier family 1 (glutamate transporter), member 7 [K05618]
  119949962: solute carrier family 1 (glutamate transporter), member 7 [K05618]
  PLCB2 (119920804): phosphatidylinositol phospholipase C, beta [K05858; EC 3.1.4.11]
  PLCB1 (119932112): phosphatidylinositol phospholipase C, beta [K05858; EC 3.1.4.11]
  PLCB4 (119932274): phosphatidylinositol phospholipase C, beta [K05858; EC 3.1.4.11]
  PLCB3 (119943647): phosphatidylinositol phospholipase C, beta [K05858; EC 3.1.4.11]
  PPP3R1 (119932375): serine/threonine-protein phosphatase 2B regulatory subunit [K06268]
  ADCY1 (119940015): adenylate cyclase 1 [K08041; EC 4.6.1.1]
  ADCY2 (119948923): adenylate cyclase 2 [K08042; EC 4.6.1.1]
  ADCY3 (119949275): adenylate cyclase 3 [K08043; EC 4.6.1.1]
  ADCY4 (119920895): adenylate cyclase 4 [K08044; EC 4.6.1.1]
  ADCY5 (119932261): adenylate cyclase 5 [K08045; EC 4.6.1.1]
  ADCY6 (119933229): adenylate cyclase 6 [K08046; EC 4.6.1.1]
  ADCY7 (119934308): adenylate cyclase 7 [K08047; EC 4.6.1.1]
  ADCY8 (119940268): adenylate cyclase 8 [K08048; EC 4.6.1.1]
  ADCY9 (119942302): adenylate cyclase 9 [K08049; EC 4.6.1.1]
  DLG4 (119947080): discs large protein 4 [K11828]
  SLC17A7 (119933389): MFS transporter, ACS family, solute carrier family 17 (sodium-dependent inorganic phosphate cotransporter), member 6/7/8 [K12302]
  SLC17A8 (119937040): MFS transporter, ACS family, solute carrier family 17 (sodium-dependent inorganic phosphate cotransporter), member 6/7/8 [K12302]
  SLC17A6 (119943688): MFS transporter, ACS family, solute carrier family 17 (sodium-dependent inorganic phosphate cotransporter), member 6/7/8 [K12302]
  SLC38A2 (119940169): solute carrier family 38 (sodium-coupled neutral amino acid transporter), member 2 [K14207]
  SLC38A1 (119920306): solute carrier family 38 (sodium-coupled neutral amino acid transporter), member 1 [K14990]
  DLGAP1 (119928634): discs, large-associated protein 1 [K15008]
  SHANK1 (119933085): SH3 and multiple ankyrin repeat domains protein [K15009]
  SHANK3 (119937251): SH3 and multiple ankyrin repeat domains protein [K15009]
  SHANK2 (119943469): SH3 and multiple ankyrin repeat domains protein [K15009]
  HOMER1 (119944595): homer [K15010]
  HOMER2 (119946025): homer [K15010]
  HOMER3 (119950521): homer [K15010]
  PLA2G4F (119920853): cytosolic phospholipase A2 [K16342; EC 3.1.1.4]
  PLA2G4D (119920854): cytosolic phospholipase A2 [K16342; EC 3.1.1.4]
  PLA2G4E (119920855): cytosolic phospholipase A2 [K16342; EC 3.1.1.4]
  119920908: cytosolic phospholipase A2 [K16342; EC 3.1.1.4]
  PLA2G4A (119938570): cytosolic phospholipase A2 [K16342; EC 3.1.1.4]
  PLA2G4C (119945983): cytosolic phospholipase A2 [K16342; EC 3.1.1.4]
  PRKCB (119941816): classical protein kinase C beta type [K19662; EC 2.7.11.13]
  PRKCG (119933556): classical protein kinase C gamma type [K19663; EC 2.7.11.13]
  LZTS3 (119926767): leucine zipper putative tumor suppressor 3 [K26472]
  NCDN (119938504): neurochondrin [K27819]
